A KEGG organism pathway
Organism: Salinispora arenicola (Prokaryotes > Bacteria > Actinomycetota > Salinispora)
Genes are placed on KEGG's reference pathway by orthology. The organism may not use every step.

[Reaction sequence 1]
Step 1: alpha-D-Glucose => alpha-D-Glucose 6-phosphate. ATP + alpha-D-Glucose <=> ADP + alpha-D-Glucose 6-phosphate (R01786, EC 2.7.1.2). Catalysed by glucokinase: Sare_0287, Sare_3506, Sare_4775.
Step 2: alpha-D-Glucose 6-phosphate <=> D-Fructose 6-phosphate (R13199, EC 5.3.1.9). Catalysed by glucose-6-phosphate isomerase: Sare_3318.
Step 3: D-Fructose 6-phosphate => D-Fructose 1,6-bisphosphate. ATP + D-Fructose 6-phosphate <=> ADP + D-Fructose 1,6-bisphosphate (R00756, EC 2.7.1.11). Catalysed by ATP-dependent phosphofructokinase / diphosphate-dependent phosphofructokinase: Sare_3497.
Step 4: D-Fructose 1,6-bisphosphate <=> Glycerone phosphate + D-Glyceraldehyde 3-phosphate (R01068, EC 4.1.2.13). Catalysed by fructose-bisphosphate aldolase, class II: Sare_0135.
Step 5: Glycerone phosphate <=> D-Glyceraldehyde 3-phosphate. D-Glyceraldehyde 3-phosphate <=> Glycerone phosphate (R01015, EC 5.3.1.1). Catalysed by triosephosphate isomerase (TIM): Sare_3323.
Step 6: D-Glyceraldehyde 3-phosphate <=> 3-Phospho-D-glyceroyl phosphate. D-Glyceraldehyde 3-phosphate + Orthophosphate + NAD+ <=> 3-Phospho-D-glyceroyl phosphate + NADH + H+ (R01061, EC 1.2.1.12). Catalysed by glyceraldehyde 3-phosphate dehydrogenase (phosphorylating): Sare_3325.
Step 7: 3-Phospho-D-glyceroyl phosphate <=> 3-Phospho-D-glycerate. ATP + 3-Phospho-D-glycerate <=> ADP + 3-Phospho-D-glyceroyl phosphate (R01512, EC 2.7.2.3). Catalysed by phosphoglycerate kinase: Sare_3324.
Step 8: 3-Phospho-D-glycerate <=> 2-Phospho-D-glycerate. 2-Phospho-D-glycerate <=> 3-Phospho-D-glycerate (R01518, EC 5.4.2.11). Catalysed by 2,3-bisphosphoglycerate-dependent phosphoglycerate mutase: Sare_0402.
Step 9: 2-Phospho-D-glycerate <=> Phosphoenolpyruvate. 2-Phospho-D-glycerate <=> Phosphoenolpyruvate + H2O (R00658, EC 4.2.1.11). Catalysed by enolase 1/2/3: Sare_0833.
Step 10: Phosphoenolpyruvate => Pyruvate. ATP + Pyruvate <=> ADP + Phosphoenolpyruvate (R00200, EC 2.7.1.40). Catalysed by pyruvate kinase: Sare_3385.

[Reaction sequence 2]
Step 1: Oxaloacetate => Phosphoenolpyruvate. GTP + Oxaloacetate <=> GDP + Phosphoenolpyruvate + CO2 (R00431, EC 4.1.1.32). Catalysed by phosphoenolpyruvate carboxykinase (GTP): Sare_0807. Alternatively: ITP + Oxaloacetate <=> IDP + Phosphoenolpyruvate + CO2 (R00726, EC 4.1.1.32). Catalysed by phosphoenolpyruvate carboxykinase (GTP): Sare_0807.
Step 2: Phosphoenolpyruvate <=> 2-Phospho-D-glycerate. Reaction R00658 (Sare_0833), as in step 9 of reaction sequence 1.
Step 3: 2-Phospho-D-glycerate <=> 3-Phospho-D-glycerate. Reaction R01518 (Sare_0402), as in step 8 of reaction sequence 1.
Step 4: 3-Phospho-D-glycerate <=> 3-Phospho-D-glyceroyl phosphate. Reaction R01512 (Sare_3324), as in step 7 of reaction sequence 1.
Step 5: 3-Phospho-D-glyceroyl phosphate <=> D-Glyceraldehyde 3-phosphate. Reaction R01061 (Sare_3325), as in step 6 of reaction sequence 1.
Step 6: D-Glyceraldehyde 3-phosphate <=> Glycerone phosphate. Reaction R01015 (Sare_3323), as in step 5 of reaction sequence 1.
Step 7: Glycerone phosphate + D-Glyceraldehyde 3-phosphate <=> D-Fructose 1,6-bisphosphate. Reaction R01068 (Sare_0135), as in step 4 of reaction sequence 1.
Step 8: D-Fructose 1,6-bisphosphate => D-Fructose 6-phosphate. D-Fructose 1,6-bisphosphate + H2O <=> D-Fructose 6-phosphate + Orthophosphate (R00762, EC 3.1.3.11). Catalysed by fructose-1,6-bisphosphatase II: Sare_0820.

[Reaction sequence 3]
Step 1: Pyruvate + Thiamin diphosphate => 2-(alpha-Hydroxyethyl)thiamine diphosphate. Pyruvate + Thiamin diphosphate <=> 2-(alpha-Hydroxyethyl)thiamine diphosphate + CO2 (R00014, EC 1.2.4.1). Catalysed by pyruvate dehydrogenase E1 component: Sare_1114, Sare_3613.
Step 2: 2-(alpha-Hydroxyethyl)thiamine diphosphate + Enzyme N6-(lipoyl)lysine <=> [Dihydrolipoyllysine-residue acetyltransferase] S-acetyldihydrolipoyllysine + Thiamin diphosphate (R03270, EC 1.2.4.1). Catalysed by pyruvate dehydrogenase E1 component: Sare_1114, Sare_3613.
Step 3: [Dihydrolipoyllysine-residue acetyltransferase] S-acetyldihydrolipoyllysine <=> Acetyl-CoA + Enzyme N6-(dihydrolipoyl)lysine. Acetyl-CoA + Enzyme N6-(dihydrolipoyl)lysine <=> CoA + [Dihydrolipoyllysine-residue acetyltransferase] S-acetyldihydrolipoyllysine (R02569, EC 2.3.1.12). Catalysed by pyruvate dehydrogenase E2 component (dihydrolipoyllysine-residue acetyltransferase): Sare_3552.
  Alternative to steps 1-3: Pyruvate => Acetyl-CoA. Pyruvate + CoA + NAD+ <=> Acetyl-CoA + CO2 + NADH + H+ (R00209, EC 1.2.1.104). Catalysed by pyruvate dehydrogenase E1 component: Sare_1114, Sare_3613; dihydrolipoyl dehydrogenase: Sare_3551; pyruvate dehydrogenase E2 component (dihydrolipoyllysine-residue acetyltransferase): Sare_3552. Alternatively: 2 Reduced ferredoxin + Acetyl-CoA + CO2 + 2 H+ <=> 2 Oxidized ferredoxin + Pyruvate + CoA (R01196, EC 1.2.7.11). Catalysed by 2-oxoglutarate/2-oxoacid ferredoxin oxidoreductase subunit alpha: Sare_0646; 2-oxoglutarate/2-oxoacid ferredoxin oxidoreductase subunit beta: Sare_0645.
Step 4: Enzyme N6-(dihydrolipoyl)lysine <=> Enzyme N6-(lipoyl)lysine. Enzyme N6-(dihydrolipoyl)lysine + NAD+ <=> Enzyme N6-(lipoyl)lysine + NADH + H+ (R07618, EC 1.8.1.4). Catalysed by dihydrolipoyl dehydrogenase: Sare_3551.

[Further reactions]
  alpha-D-Glucose <=> beta-D-Glucose (R01602, EC 5.1.3.3). Catalysed by aldose 1-epimerase: Sare_0514.
  beta-D-Glucose => beta-D-Glucose 6-phosphate. ATP + beta-D-Glucose <=> ADP + beta-D-Glucose 6-phosphate (R01600, EC 2.7.1.2). Catalysed by glucokinase: Sare_0287, Sare_3506, Sare_4775.
  alpha-D-Glucose 6-phosphate <=> beta-D-Glucose 6-phosphate (R02739, EC 5.3.1.9). Catalysed by glucose-6-phosphate isomerase: Sare_3318.
  alpha-D-Glucose 6-phosphate <=> beta-D-Fructose 6-phosphate (R02740, EC 5.3.1.9). Catalysed by glucose-6-phosphate isomerase: Sare_3318.
  D-Fructose 6-phosphate <=> D-Fructose 1,6-bisphosphate. Diphosphate + D-Fructose 6-phosphate <=> Orthophosphate + D-Fructose 1,6-bisphosphate (R00764, EC 2.7.1.90). Catalysed by ATP-dependent phosphofructokinase / diphosphate-dependent phosphofructokinase: Sare_3497.
  Pyruvate <=> Phosphoenolpyruvate. ATP + Pyruvate + H2O <=> AMP + Phosphoenolpyruvate + Orthophosphate (R00199, EC 2.7.9.2). Catalysed by pyruvate, water dikinase: Sare_4547.
  Pyruvate <=> Phosphoenolpyruvate. ATP + Pyruvate + Orthophosphate <=> AMP + Phosphoenolpyruvate + Diphosphate (R00206, EC 2.7.9.1). Catalysed by pyruvate, orthophosphate dikinase: Sare_3806.
  Acetate => Acetyl-CoA. ATP + Acetate + CoA <=> AMP + Diphosphate + Acetyl-CoA (R00235, EC 6.2.1.1). Catalysed by acetyl-CoA synthetase: Sare_4434.
  Acetaldehyde <=> Acetate. Acetaldehyde + NAD+ + H2O <=> Acetate + NADH + H+ (R00710, EC 1.2.1.3). Catalysed by aldehyde dehydrogenase (NAD+): Sare_0238, Sare_0771, Sare_2802.
  Acetaldehyde <=> Acetate. Acetaldehyde + NADP+ + H2O <=> Acetate + NADPH + H+ (R00711, EC 1.2.1.-). Catalysed by aldehyde dehydrogenase: Sare_0895.
  Ethanol <=> Acetaldehyde. Ethanol + NAD+ <=> Acetaldehyde + NADH + H+ (R00754, EC 1.1.1.1). Catalysed by S-(hydroxymethyl)glutathione dehydrogenase / alcohol dehydrogenase: Sare_2799.
  D-Glucose 1-phosphate <=> alpha-D-Glucose 6-phosphate (R00959, EC 5.4.2.2). Catalysed by phosphoglucomutase: Sare_1699.

[Compounds on the reference map, across all species]
Pyruvate; Acetyl-CoA; D-Glucose; Acetate; Oxaloacetate; Thiamin diphosphate; Phosphoenolpyruvate; Acetaldehyde; D-Fructose 6-phosphate; D-Glucose 1-phosphate; Glycerone phosphate; D-Glyceraldehyde 3-phosphate; (S)-Lactate; 3-Phospho-D-glycerate; beta-D-Glucose; 3-Phospho-D-glyceroyl phosphate; alpha-D-Glucose; D-Fructose 1,6-bisphosphate; Ethanol; 2-Phospho-D-glycerate; alpha-D-Glucose 6-phosphate; 2,3-Bisphospho-D-glycerate; beta-D-Glucose 6-phosphate; Salicin; 2-(alpha-Hydroxyethyl)thiamine diphosphate; Arbutin; Arbutin 6-phosphate; Salicin 6-phosphate; Enzyme N6-(lipoyl)lysine; Enzyme N6-(dihydrolipoyl)lysine; [Dihydrolipoyllysine-residue acetyltransferase] S-acetyldihydrolipoyllysine

This pathway is Glycolysis / Gluconeogenesis - Salinispora arenicola.
KEGG pathway saq00010
Class: Metabolism > Carbohydrate metabolism

Glycolysis is the process of converting glucose into pyruvate and generating small amounts of ATP (energy) and NADH (reducing power). It is a central pathway that produces important precursor metabolites: six-carbon compounds of glucose-6P and fructose-6P and three-carbon compounds of glycerone-P, glyceraldehyde-3P, glycerate-3P, phosphoenolpyruvate, and pyruvate. Acetyl-CoA, another important precursor metabolite, is produced by oxidative decarboxylation of pyruvate. When the enzyme genes of this pathway are examined in completely sequenced genomes, the reaction steps of three-carbon compounds from glycerone-P to pyruvate form a conserved core module, which is found in almost all organisms and which sometimes contains operon structures in bacterial genomes. Gluconeogenesis is a synthesis pathway of glucose from noncarbohydrate precursors. It is essentially a reversal of glycolysis with minor variations of alternative paths.

[Modules complete in this genome]
  Glycolysis, core module involving three-carbon compounds (M00002)
  Gluconeogenesis, oxaloacetate => fructose-6P (M00003)
  Glycolysis (Embden-Meyerhof pathway), glucose => pyruvate (M00001)
  Pyruvate oxidation, pyruvate => acetyl-CoA (M00307)

[Related pathways]
  Citrate cycle (TCA cycle); Pentose phosphate pathway; Starch and sucrose metabolism; Pyruvate metabolism; Propanoate metabolism; Carbon fixation by Calvin cycle
